Pathway: Riboflavin metabolism - Cyanidioschyzon merolae
KEGG pathway cme00740
Organism: Cyanidioschyzon merolae (Eukaryotes > Plants > Red algae > Bangiophyceae)
The steps and any description are KEGG's general ones. This genome's genes are matched to them by orthology.
Class: Metabolism > Metabolism of cofactors and vitamins

Riboflavin biosynthesis, fungi, GTP => riboflavin/FMN/FAD (module M00911, partly present):
1) GTP => 2,5-Diamino-6-(5-phospho-D-ribosylamino)pyrimidin-4(3H)-one. GTP + 4 H2O <=> Formate + 2,5-Diamino-6-(5-phospho-D-ribosylamino)pyrimidin-4(3H)-one + 2 Orthophosphate (R00425, EC 3.5.4.25). Catalysed by 3,4-dihydroxy 2-butanone 4-phosphate synthase / GTP cyclohydrolase II: CYME_CMP119C.
2) 2,5-Diamino-6-(5-phospho-D-ribosylamino)pyrimidin-4(3H)-one => 2,5-Diamino-6-(5-phospho-D-ribitylamino)pyrimidin-4(3H)-one. 2,5-Diamino-6-(5-phospho-D-ribosylamino)pyrimidin-4(3H)-one + NADH + H+ <=> 2,5-Diamino-6-(5-phospho-D-ribitylamino)pyrimidin-4(3H)-one + NAD+ (R09375, EC 1.1.1.302). Catalysed by 2,5-diamino-6-(ribosylamino)-4(3H)-pyrimidinone 5'-phosphate reductase: CYME_CMQ053C. Alternatively: 2,5-Diamino-6-(5-phospho-D-ribosylamino)pyrimidin-4(3H)-one + NADPH + H+ <=> 2,5-Diamino-6-(5-phospho-D-ribitylamino)pyrimidin-4(3H)-one + NADP+ (R09376, EC 1.1.1.302). Catalysed by 2,5-diamino-6-(ribosylamino)-4(3H)-pyrimidinone 5'-phosphate reductase: CYME_CMQ053C.
3) 2,5-Diamino-6-(5-phospho-D-ribitylamino)pyrimidin-4(3H)-one => 5-Amino-6-(5'-phospho-D-ribitylamino)uracil. Reaction R09377. No gene is listed for this step.
4) 5-Amino-6-(5'-phospho-D-ribitylamino)uracil => 5-Amino-6-(1-D-ribitylamino)uracil. 5-Amino-6-(5'-phospho-D-ribitylamino)uracil + H2O <=> 5-Amino-6-(1-D-ribitylamino)uracil + Orthophosphate (R07280, EC 3.1.3.104). Catalysed by FMN hydrolase / 5-amino-6-(5-phospho-D-ribitylamino)uracil phosphatase: CYME_CMN100C.
5) New starting compound: D-Ribulose 5-phosphate => L-3,4-Dihydroxybutan-2-one 4-phosphate. D-Ribulose 5-phosphate <=> L-3,4-Dihydroxybutan-2-one 4-phosphate + Formate (R07281, EC 4.1.99.12). Catalysed by 3,4-dihydroxy 2-butanone 4-phosphate synthase / GTP cyclohydrolase II: CYME_CMP119C.
6) 5-Amino-6-(1-D-ribitylamino)uracil + L-3,4-Dihydroxybutan-2-one 4-phosphate => 6,7-Dimethyl-8-(D-ribityl)lumazine. 5-Amino-6-(1-D-ribitylamino)uracil + L-3,4-Dihydroxybutan-2-one 4-phosphate <=> 6,7-Dimethyl-8-(D-ribityl)lumazine + 2 H2O + Orthophosphate (R04457, EC 2.5.1.78). Catalysed by 6,7-dimethyl-8-ribityllumazine synthase: CYME_CMI238C.
7) 6,7-Dimethyl-8-(D-ribityl)lumazine => Riboflavin. 2 6,7-Dimethyl-8-(D-ribityl)lumazine <=> Riboflavin + 5-Amino-6-(1-D-ribitylamino)uracil (R00066, EC 2.5.1.9). Catalysed by riboflavin synthase: CYME_CML247C.
8) Riboflavin => FMN. ATP + Riboflavin <=> ADP + FMN (R00549, EC 2.7.1.26). Catalysed by riboflavin kinase: CYME_CMJ229C.
9) FMN => FAD. Reaction R00161. No gene is listed for this step.

Further reactions:
- FMN => Riboflavin. FMN + H2O <=> Riboflavin + Orthophosphate (R00548, EC 3.1.3.102). Catalysed by FMN hydrolase / 5-amino-6-(5-phospho-D-ribitylamino)uracil phosphatase: CYME_CMN100C.
